# One carbon pool by folate - Methanoculleus receptaculi
KEGG pathway mrc00670
Organism: Methanoculleus receptaculi (Prokaryotes > Archaea > Methanobacteriota > Methanoculleus)
The steps and any description are KEGG's general ones. This genome's genes are matched to them by orthology.
Class: Metabolism > Metabolism of cofactors and vitamins

C1-unit interconversion, prokaryotes (module M00140, partly present)
1) Tetrahydrofolate <=> 5,10-Methylenetetrahydrofolate. 5,10-Methylenetetrahydrofolate + Glycine + H2O <=> Tetrahydrofolate + L-Serine (R00945, EC 2.1.2.1). Catalysed by glycine hydroxymethyltransferase: glyA (R6Y96_08845).
2) 5,10-Methylenetetrahydrofolate <=> 5,10-Methenyltetrahydrofolate. 5,10-Methylenetetrahydrofolate + NADP+ <=> 5,10-Methenyltetrahydrofolate + NADPH (R01220, EC 1.5.1.5). Catalysed by methylenetetrahydrofolate dehydrogenase (NADP+) / methenyltetrahydrofolate cyclohydrolase: folD (R6Y96_08850).
3) 5,10-Methenyltetrahydrofolate <=> 10-Formyltetrahydrofolate. 5,10-Methenyltetrahydrofolate + H2O <=> 10-Formyltetrahydrofolate + H+ (R01655, EC 3.5.4.9). Catalysed by methylenetetrahydrofolate dehydrogenase (NADP+) / methenyltetrahydrofolate cyclohydrolase: folD.
4) 10-Formyltetrahydrofolate <=> Tetrahydrofolate. Reaction R00943. No gene is listed for this step.

Methionine degradation (module M00035, partly present)
1) L-Methionine => S-Adenosyl-L-methionine. Orthophosphate + Diphosphate + S-Adenosyl-L-methionine <=> ATP + L-Methionine + H2O (R00177, EC 2.5.1.6). Catalysed by S-adenosylmethionine synthetase: R6Y96_04730.
2) S-Adenosyl-L-methionine => S-Adenosyl-L-homocysteine. Reaction R04858. No gene is listed for this step.
3) S-Adenosyl-L-homocysteine => L-Homocysteine. S-Adenosyl-L-homocysteine + H2O <=> Adenosine + L-Homocysteine (R00192, EC 3.13.2.1). Catalysed by adenosylhomocysteinase: R6Y96_04195.
4) L-Serine + L-Homocysteine => L-Cystathionine. Reaction R01290. No gene is listed for this step.

Further reactions
Betaine aldehyde => Betaine. Betaine aldehyde + NAD+ + H2O <=> Betaine + NADH + 2 H+ (R02565, EC 1.2.1.8). Catalysed by betaine-aldehyde dehydrogenase: R6Y96_09000.
Betaine aldehyde => Betaine. Betaine aldehyde + NADP+ + H2O <=> Betaine + NADPH + 2 H+ (R02566, EC 1.2.1.8). Catalysed by betaine-aldehyde dehydrogenase: R6Y96_09000.
5,10-Methylenetetrahydrofolate <=> Dihydrofolate. dUMP + 5,10-Methylenetetrahydrofolate <=> Dihydrofolate + dTMP (R02101, EC 2.1.1.45). Catalysed by thymidylate synthase: R6Y96_10375.
Folinic acid => 5,10-Methenyltetrahydrofolate. ATP + Folinic acid + H+ <=> ADP + Orthophosphate + 5,10-Methenyltetrahydrofolate (R02301, EC 6.3.3.2). Catalysed by 5-formyltetrahydrofolate cyclo-ligase: R6Y96_06350.
5,10-Methenyltetrahydrofolate => Tetrahydrofolate. 5'-Phosphoribosylglycinamide + 5,10-Methenyltetrahydrofolate + H2O <=> 5'-Phosphoribosyl-N-formylglycinamide + Tetrahydrofolate (R04326, EC 2.1.2.2). Catalysed by phosphoribosylglycinamide formyltransferase 1: purN (R6Y96_00220).
10-Formyltetrahydrofolate <=> Tetrahydrofolate. 10-Formyltetrahydrofolate + 5'-Phosphoribosylglycinamide <=> Tetrahydrofolate + 5'-Phosphoribosyl-N-formylglycinamide (R04325, EC 2.1.2.2). Catalysed by phosphoribosylglycinamide formyltransferase 1: purN.
10-Formyltetrahydrofolate <=> Tetrahydrofolate. 10-Formyltetrahydrofolate + 1-(5'-Phosphoribosyl)-5-amino-4-imidazolecarboxamide <=> Tetrahydrofolate + 1-(5'-Phosphoribosyl)-5-formamido-4-imidazolecarboxamide (R04560, EC 2.1.2.3). Catalysed by phosphoribosylaminoimidazolecarboxamide formyltransferase / IMP cyclohydrolase: purH (R6Y96_09310).

Other genes on the map
R6Y96_10150: NAD(P)/FAD-dependent oxidoreductase [K00382; EC 1.8.1.4]
